Dimethylallyl diphosphate biosynthesis in Acetomicrobium thermoterrenum DSM 13490

Class: Isoprenoid biosynthesis. Proteins placed by automatic annotation (unreviewed entries).

Sub-pathway: dimethylallyl diphosphate from (2E)-4-hydroxy-3-methylbutenyl diphosphate
Step 1 of 1: 4-hydroxy-3-methylbut-2-enyl diphosphate reductase (EC 1.17.7.4). Genes: ispH (SAMN03080603_01563, A0A1H3GNU9)
  dimethylallyl diphosphate + 2 oxidized [2Fe-2S]-[ferredoxin] + H2O = (2E)-4-hydroxy-3-methylbut-2-enyl diphosphate + 2 reduced [2Fe-2S]-[ferredoxin] + 2 H(+) [RHEA:24825]
  isopentenyl diphosphate + 2 oxidized [2Fe-2S]-[ferredoxin] + H2O = (2E)-4-hydroxy-3-methylbut-2-enyl diphosphate + 2 reduced [2Fe-2S]-[ferredoxin] + 2 H(+) [RHEA:24488]
